Steroid degradation - Bordetella flabilis
KEGG pathway bfz00984
Organism: Bordetella flabilis (Prokaryotes > Bacteria > Betaproteobacteria > Bordetella)
Derived from the reference map by orthology, which does not show that the pathway is active here.
Class: Metabolism > Xenobiotics biodegradation and metabolism

## Reactions
- 3-[(3aS,4S,5R,7aS)-5-Hydroxy-7a-methyl-1-oxooctahydro-1H-inden-4-yl]-3-hydroxypropanoyl-CoA <=> 3-[(3aS,4S,5R,7aS)-5-Hydroxy-7a-methyl-1-oxooctahydro-1H-inden-4-yl]-3-oxopropanoyl-CoA (R13478). Catalysed by 3-hydroxyl acyl-CoA dehydrogenase: BAU07_14500.
- 3-[(3aS,4S,5R,7aS)-5-Hydroxy-7a-methyl-1-oxooctahydro-1H-inden-4-yl]-3-oxopropanoyl-CoA => Acetyl-CoA + (3aS,4S,5R,7aS)-5-Hydroxy-7a-methyl-1-oxooctahydro-1H-indene-4-carboxyl-CoA. 3-[(3aS,4S,5R,7aS)-5-Hydroxy-7a-methyl-1-oxooctahydro-1H-inden-4-yl]-3-oxopropanoyl-CoA + CoA <=> (3aS,4S,5R,7aS)-5-Hydroxy-7a-methyl-1-oxooctahydro-1H-indene-4-carboxyl-CoA + Acetyl-CoA (R13479, EC 2.3.1.16). Catalysed by acetyl-CoA acyltransferase: BAU07_24930.
- 9-Carboxy-6-methyl-3,7-dioxononanoyl-CoA => Acetyl-CoA + 7-Carboxy-4-methyl-5-oxoheptanoyl-CoA. 9-Carboxy-6-methyl-3,7-dioxononanoyl-CoA + CoA <=> 7-Carboxy-4-methyl-5-oxoheptanoyl-CoA + Acetyl-CoA (R13483, EC 2.3.1.16). Catalysed by acetyl-CoA acyltransferase: BAU07_24930.
- 3,24-Dioxocholest-4-en-26-oyl-CoA => Propanoyl-CoA + 3-Oxochol-4-en-24-oyl-CoA. 3,24-Dioxocholest-4-en-26-oyl-CoA + CoA <=> 3-Oxochol-4-en-24-oyl-CoA + Propanoyl-CoA (R13467, EC 2.3.1.16). Catalysed by acetyl-CoA acyltransferase: BAU07_24930.
- 3,22-Dioxochol-4-en-24-oyl-CoA => Acetyl-CoA + 3-Oxopregnene-20-carboxyl-CoA. 3,22-Dioxochol-4-en-24-oyl-CoA + CoA <=> 3-Oxopregnene-20-carboxyl-CoA + Acetyl-CoA (R13471, EC 2.3.1.16). Catalysed by acetyl-CoA acyltransferase: BAU07_24930.
